MapMan bin: Carbohydrate metabolism > nucleotide sugar biosynthesis > UDP-N-acetylglucosamine biosynthesis > de novo biosynthesis > N-acetylglucosamine-phosphate mutase
Species: Vaccinium macrocarpon
Database: MapMan bin assignment (PLAZA 5.0)
Identifier: 3.13.9.1.3
Parent bin: Carbohydrate metabolism > nucleotide sugar biosynthesis > UDP-N-acetylglucosamine biosynthesis > de novo biosynthesis

Genes assigned to this bin (2):
- vmacro00352
- vmacro21668
